MapMan bin: RNA processing > RNA surveillance > exosome complex > associated co-factor activities > SUPERKILLER (SKI) regulation complex > RNA helicase component SKI2
Species: Salvia bowleyana
Database: MapMan bin assignment (PLAZA 5.0)
Identifier: 16.4.1.2.6.1
Parent bin: RNA processing > RNA surveillance > exosome complex > associated co-factor activities > SUPERKILLER (SKI) regulation complex

Genes assigned to this bin (1):
- SalBow6G7021
